Organism: Nocardioides antri. Proteins placed by automatic annotation (unreviewed entries).

Sub-pathway: L-glutamate from L-proline
Step 1 of 2: proline dehydrogenase (EC 1.5.5.2). Genes: F0U47_05125 (A0A5B1M4Z7)
  L-proline + a quinone = (S)-1-pyrroline-5-carboxylate + a quinol + H(+) [RHEA:23784]
Step 2 of 2: L-glutamate gamma-semialdehyde dehydrogenase (EC 1.2.1.88). Genes: pruA (F0U47_18060, A0A5B1M0Q2)
  L-glutamate 5-semialdehyde + NAD(+) + H2O = L-glutamate + NADH + 2 H(+) [RHEA:30235]

Pathway: L-proline degradation into L-glutamate (amino-acid degradation) in Nocardioides antri.
